# Gyg1
Organism: Mus musculus (translated from human by orthology)
Evidence: text mining, prediction, high-throughput screens or automatic expansion of pathway diagrams; not curated as such by hand
Identifier: Q9R062
Protein name: Glycogenin-1

Text-mined or predicted regulation:
1. Transcription factors without a cited paper, each regulates transcription of Gyg1: Cebpa, Ctcf, E2f4, Ets1, Gata2, Hnf4a, Tfap2c [PAZAR, DoRothEA confidence D]; Jun, Pou2f1 [RegNetwork, TRED, DoRothEA confidence D]; Mitf [ARACNe-GTEx, PAZAR, DoRothEA confidence D]